Protein export - Apilactobacillus bombintestini
KEGG pathway abom03060
Organism: Apilactobacillus bombintestini (Prokaryotes > Bacteria > Bacilli > Apilactobacillus)
The steps and any description are KEGG's general ones. This genome's genes are matched to them by orthology.
Class: Genetic Information Processing > Folding, sorting and degradation

## Genes
secY (D7I45_02075): preprotein translocase subunit SecY [K03076]
secE (D7I45_05180): preprotein translocase subunit SecE [K03073]
secG (D7I45_04905): preprotein translocase subunit SecG [K03075]
yajC (D7I45_04390): preprotein translocase subunit YajC [K03210]
yidC (D7I45_00410): membrane protein insertase YidC [K03217]
yidC (D7I45_03330): membrane protein insertase YidC [K03217]
secA (D7I45_05010): preprotein translocase subunit SecA [K03070; EC 7.4.2.8]
D7I45_03615: signal recognition particle protein [K03106; EC 3.6.5.4]
ffs (D7I45_05120): signal recognition particle sRNA small type [K01983]
ftsY (D7I45_03605): signal recognition particle-docking protein FtsY [K03110]
lepB (D7I45_00430): signal peptidase I [K03100; EC 3.4.21.89]
D7I45_03770: signal peptidase II [K03101; EC 3.4.23.36]
